# Plant reproduction > embryogenesis

Organism: Beta vulgaris subsp. vulgaris
Source: MapMan bin assignment (MapMan store resource 534)

Plant reproduction > embryogenesis > regulatory protein (ZIX) (1):
bv1_019890_qfpo

Plant reproduction > embryogenesis > regulatory protein (RSY3) (1):
- bv8_196230_oohx

Plant reproduction > embryogenesis > regulatory protein (Emb506) (1):
- bv8_197210_xcjq

Identifier: 28.4
Parent bin: Plant reproduction
Child terms with annotated genes: Plant reproduction > embryogenesis > regulatory protein (ZIX) (1); Plant reproduction > embryogenesis > regulatory protein (RSY3) (1); Plant reproduction > embryogenesis > regulatory protein (Emb506) (1)
